# Mannose type O-glycan biosynthesis - Corynebacterium accolens
KEGG pathway cacc00515
Organism: Corynebacterium accolens (Prokaryotes > Bacteria > Actinomycetota > Corynebacterium)
The steps and any description are KEGG's general ones. This genome's genes are matched to them by orthology.
Class: Metabolism > Glycan biosynthesis and metabolism

## Reactions
- Dolichyl phosphate D-mannose + [Protein]-L-serine => (Man)1 (Ser/Thr)1. Dolichyl phosphate D-mannose + [Protein]-L-serine <=> Dolichyl phosphate + G13027 (R07620, EC 2.4.1.109). Catalysed by dolichyl-phosphate-mannose-protein mannosyltransferase: pmt (CACC_04230).
